A KEGG organism pathway
Organism: Meyerozyma guilliermondii (Eukaryotes > Fungi > Ascomycetes > Pichiomycetes)
Genes are placed on KEGG's reference pathway by orthology. The organism may not use every step.

## Reactions
* L-Glutamate => L-Glutamyl 5-phosphate. ATP + L-Glutamate <=> ADP + L-Glutamyl 5-phosphate (R00239, EC 2.7.2.11). Catalysed by glutamate 5-kinase: PGUG_01119.
* L-Glutamyl 5-phosphate => L-Glutamate 5-semialdehyde. L-Glutamate 5-semialdehyde + Orthophosphate + NADP+ <=> L-Glutamyl 5-phosphate + NADPH + H+ (R03313, EC 1.2.1.41). Catalysed by glutamate-5-semialdehyde dehydrogenase: PGUG_02249.

The pathway described above: Carbapenem biosynthesis - Meyerozyma guilliermondii
KEGG pathway pgu00332
Class: Metabolism > Biosynthesis of other secondary metabolites

Carbapenems are broad-spectrum beta-lactam antibiotics, which are often considered as the antibiotics of last resort. A naturally occurring carbapenem, thienamycin, was first discovered in Streptomyces cattleya. This diagram shows how a simple carbapenem, carbapenem-3-carboxylate, is synthesized from malonyl-CoA and pyrroline-5-carboxylate. For structurally complex carbapenems, such as thienamycin, olivanic acid, epi-thienamycin and carbapenems of the OA-6129 group, uncertainty remains about the mechanism and timing for the inversion of the C-5 carbapenam bridgehead, the desaturation of the C-2/C-3 bond and the attachment of the C-2 and C-6 side chains.
